L-lysine biosynthesis via DAP pathway in Mycolicibacterium vaccae ATCC 25954

Class: Amino-acid biosynthesis. Proteins placed by automatic annotation (unreviewed entries).

Sub-pathway: (S)-tetrahydrodipicolinate from L-aspartate
Step 1 of 4: aspartate kinase (EC 2.7.2.4). Genes: MVAC_20848 (K0UHK3)
  L-aspartate + ATP = 4-phospho-L-aspartate + ADP [RHEA:23776]
Step 2 of 4: aspartate-semialdehyde dehydrogenase (EC 1.2.1.11). Genes: asd (MVAC_20853, K0UVV2)
  L-aspartate 4-semialdehyde + phosphate + NADP(+) = 4-phospho-L-aspartate + NADPH + H(+) [RHEA:24284]
Step 3 of 4: 4-hydroxy-tetrahydrodipicolinate synthase (EC 4.3.3.7). Genes: dapA (MVAC_22505, K0UMJ3)
  L-aspartate 4-semialdehyde + pyruvate = (2S,4S)-4-hydroxy-2,3,4,5-tetrahydrodipicolinate + H2O + H(+) [RHEA:34171]
Step 4 of 4: 4-hydroxy-tetrahydrodipicolinate reductase (EC 1.17.1.8). Genes: dapB (MVAC_22455, K0UMH9)
  (S)-2,3,4,5-tetrahydrodipicolinate + NAD(+) + H2O = (2S,4S)-4-hydroxy-2,3,4,5-tetrahydrodipicolinate + NADH + H(+) [RHEA:35323]
  (S)-2,3,4,5-tetrahydrodipicolinate + NADP(+) + H2O = (2S,4S)-4-hydroxy-2,3,4,5-tetrahydrodipicolinate + NADPH + H(+) [RHEA:35331]

Sub-pathway: LL-2,6-diaminopimelate from (S)-tetrahydrodipicolinate (succinylase route)
Step 1 of 3: 2,3,4,5-tetrahydropyridine-2,6-dicarboxylate N-succinyltransferase (EC 2.3.1.117). Genes: dapD (MVAC_16180, K0UZW2)
  (S)-2,3,4,5-tetrahydrodipicolinate + succinyl-CoA + H2O = (S)-2-succinylamino-6-oxoheptanedioate + CoA [RHEA:17325]

Sub-pathway: DL-2,6-diaminopimelate from LL-2,6-diaminopimelate
Step 1 of 1: diaminopimelate epimerase (EC 5.1.1.7). Genes: dapF (MVAC_25490, K0UK30)
  (2S,6S)-2,6-diaminopimelate = meso-2,6-diaminopimelate [RHEA:15393]

Sub-pathway: L-lysine from DL-2,6-diaminopimelate
Step 1 of 1: diaminopimelate decarboxylase (EC 4.1.1.20). Genes: lysA (MVAC_06932, K0V8H3)
  meso-2,6-diaminopimelate + H(+) = L-lysine + CO2 [RHEA:15101]
